Organism: Spirodela polyrhiza
Source: MapMan bin assignment (PLAZA 5.0)

Genes assigned to this bin (3):
- Spipo9G0049500
- Spipo1G0013800
- Spipo5G0023000

MapMan bin: Polyamine metabolism > spermidine biosynthesis > S-adenosyl methionine decarboxylase
Identifier: 8.2.1
Parent bin: Polyamine metabolism > spermidine biosynthesis
